Glutathione metabolism in Actinomadura hallensis

Class: Sulfur metabolism. Proteins placed by automatic annotation (unreviewed entries).

Member: glutathione gamma-glutamate hydrolase (EC 3.4.19.13); gamma-glutamyltransferase (EC 2.3.2.2). Genes: FHX41_3950 (A0A543II14)
  an S-substituted glutathione + H2O = an S-substituted L-cysteinylglycine + L-glutamate [RHEA:59468]
  an N-terminal (5-L-glutamyl)-[peptide] + an alpha-amino acid = 5-L-glutamyl amino acid + an N-terminal L-alpha-aminoacyl-[peptide] [RHEA:23904]
  glutathione + H2O = L-cysteinylglycine + L-glutamate [RHEA:28807]
